Organism: Pasteurella bettyae CCUG 2042. Proteins placed by automatic annotation (unreviewed entries).

Sub-pathway: D-glyceraldehyde 3-phosphate and acetaldehyde from 2-deoxy-alpha-D-ribose 1-phosphate
Step 2 of 2: deoxyribose-phosphate aldolase (EC 4.1.2.4). Genes: deoC (HMPREF1052_0379, I3DBA5)
  2-deoxy-D-ribose 5-phosphate = D-glyceraldehyde 3-phosphate + acetaldehyde [RHEA:12821]

Pathway: 2-deoxy-D-ribose 1-phosphate degradation (carbohydrate degradation) in Pasteurella bettyae CCUG 2042.
